Glutamate metabolism in Kingella denitrificans ATCC 33394
Subsystem of AGORA2 Kingella denitrificans ATCC 33394, a genome-scale metabolic model of Kingella denitrificans ATCC 33394, version 2.01. It holds 7 reactions and 6 genes.
Reactions are grouped by the subsystem they have in other AGORA2 strains.

- D-Glutamate ⇌ L-glutamate in the cytoplasm. glutamate racemase (EC 5.1.1.3), encoded by HMPREF9098_RS04490.
- 4-Aminobutanoate + 2-Oxoglutarate ⇌ L-glutamate + Succinic semialdehyde in the cytoplasm. 4-aminobutyrate transaminase (EC 2.6.1.19), encoded by HMPREF9098_RS05935.
- ATP + L-glutamate + Ammonium → ADP + L-glutamine + H+ + phosphate in the cytoplasm. Glutamine Synthetase (EC 6.3.1.2), encoded by HMPREF9098_RS04230.
- L-glutamate + H2O + NAD+ → 2-Oxoglutarate + H+ + NADH + Ammonium in the cytoplasm. glutamate dehydrogenase (NAD) (EC 1.4.1.4), encoded by HMPREF9098_RS03105.
- L-glutamate + H2O + NADP+ ⇌ 2-Oxoglutarate + H+ + NADPH + Ammonium in the cytoplasm. glutamate dehydrogenase (NADP) (EC 1.4.1.4), encoded by HMPREF9098_RS10410.
- 1-Pyrroline-5-carboxylate + 2 H2O + NAD+ → L-glutamate + H+ + NADH in the cytoplasm. 1-pyrroline-5-carboxylate dehydrogenase (EC 1.5.1.12), encoded by HMPREF9098_RS04160.
- L-Glutamate 5-semialdehyde + H2O + NAD+ → L-glutamate + 2 H+ + NADH in the cytoplasm. 1-pyrroline-5-carboxylate dehydrogenase (EC 1.5.1.12), encoded by HMPREF9098_RS04160.

Genes: HMPREF9098_RS05935, HMPREF9098_RS04230, HMPREF9098_RS03105, HMPREF9098_RS10410, HMPREF9098_RS04490, HMPREF9098_RS04160